A KEGG organism pathway
Organism: Pseudomonas cucumis (Prokaryotes > Bacteria > other Gammaproteobacteria > Pseudomonas)
Projected from a reference pathway through KEGG orthologs, so not all of it need apply to this organism.
Only part of this genome's gene assignments is listed here.

Genes
* rplA (PSH97_25175): large subunit ribosomal protein L1 [K02863]
* rplJ (PSH97_25170): large subunit ribosomal protein L10 [K02864]
* rplK (PSH97_25180): large subunit ribosomal protein L11 [K02867]
* rplN (PSH97_25075): large subunit ribosomal protein L14 [K02874]
* rplO (PSH97_25030): large subunit ribosomal protein L15 [K02876]
* rplP (PSH97_25090): large subunit ribosomal protein L16 [K02878]
* rplQ (PSH97_24995): large subunit ribosomal protein L17 [K02879]
* rplR (PSH97_25045): large subunit ribosomal protein L18 [K02881]
* rplB (PSH97_25110): large subunit ribosomal protein L2 [K02886]
* rplT (PSH97_10185): large subunit ribosomal protein L20 [K02887]
* rplU (PSH97_24030): large subunit ribosomal protein L21 [K02888]
* rplV (PSH97_25100): large subunit ribosomal protein L22 [K02890]
* rplW (PSH97_25115): large subunit ribosomal protein L23 [K02892]
* rplX (PSH97_25070): large subunit ribosomal protein L24 [K02895]
* PSH97_23430: 50S ribosomal protein L25/general stress protein Ctc [K02897]
* rpmA (PSH97_24025): large subunit ribosomal protein L27 [K02899]
* rpmB (PSH97_27410): large subunit ribosomal protein L28 [K02902]
* rpmC (PSH97_25085): large subunit ribosomal protein L29 [K02904]
* rplC (PSH97_25125): large subunit ribosomal protein L3 [K02906]
* rpmD (PSH97_25035): large subunit ribosomal protein L30 [K02907]
* rpmE (PSH97_01875): large subunit ribosomal protein L31 [K02909]
* rpmF (PSH97_20650): large subunit ribosomal protein L32 [K02911]
* rpmG (PSH97_27405): large subunit ribosomal protein L33 [K02913]
* rpmH (PSH97_28450): large subunit ribosomal protein L34 [K02914]
* rpmI (PSH97_10180): large subunit ribosomal protein L35 [K02916]
* rpmJ (PSH97_25020): large subunit ribosomal protein L36 [K02919]
* rplD (PSH97_25120): large subunit ribosomal protein L4 [K02926]
* rplE (PSH97_25065): large subunit ribosomal protein L5 [K02931]
* rplL (PSH97_25165): large subunit ribosomal protein L7/L12 [K02935]
* rplI (PSH97_02545): large subunit ribosomal protein L9 [K02939]
* rpsA (PSH97_20205): small subunit ribosomal protein S1 [K02945]
* rpsK (PSH97_25010): small subunit ribosomal protein S11 [K02948]
* rpsL (PSH97_25150): small subunit ribosomal protein S12 [K02950]
* rpsM (PSH97_25015): small subunit ribosomal protein S13 [K02952]
* rpsN (PSH97_25060): small subunit ribosomal protein S14 [K02954]
* rpsO (PSH97_03715): small subunit ribosomal protein S15 [K02956]
* rpsP (PSH97_22695): small subunit ribosomal protein S16 [K02959]
* rpsQ (PSH97_25080): small subunit ribosomal protein S17 [K02961]
* rpsR (PSH97_02535): small subunit ribosomal protein S18 [K02963]
* rpsS (PSH97_25105): small subunit ribosomal protein S19 [K02965]
* rpsB (PSH97_05300): small subunit ribosomal protein S2 [K02967]
* rpsT (PSH97_24005): small subunit ribosomal protein S20 [K02968]
* rpsU (PSH97_25500): small subunit ribosomal protein S21 [K02970]
* rpsC (PSH97_25095): small subunit ribosomal protein S3 [K02982]
* rpsD (PSH97_25005): small subunit ribosomal protein S4 [K02986]
* rpsE (PSH97_25040): small subunit ribosomal protein S5 [K02988]
* rpsF (PSH97_02530): small subunit ribosomal protein S6 [K02990]
* rpsG (PSH97_25145): small subunit ribosomal protein S7 [K02992]
* rpsH (PSH97_25055): small subunit ribosomal protein S8 [K02994]
* rpsI (PSH97_23145): small subunit ribosomal protein S9 [K02996]

The pathway described above: Ribosome - Pseudomonas cucumis
KEGG pathway pcuc03010
Class: Genetic Information Processing > Translation
